Phosphatidylserine biosynthesis in Fukomys damarensis

Class: Phospholipid metabolism. Proteins placed by automatic annotation (unreviewed entries).

Member: L-serine-phosphatidylethanolamine phosphatidyltransferase (EC 2.7.8.29). Genes: H920_12172 (A0A091D7Y8)
  a 1,2-diacyl-sn-glycero-3-phosphoethanolamine + L-serine = a 1,2-diacyl-sn-glycero-3-phospho-L-serine + ethanolamine [RHEA:27606]
  1-octadecanoyl-2-(4Z,7Z,10Z,13Z,16Z,19Z-docosahexaenoyl)-sn-glycero-3-phosphoethanolamine + L-serine = 1-octadecanoyl-2-(4Z,7Z,10Z,13Z,16Z,19Z-docosahexaenoyl)-sn-glycero-3-phosphoserine + ethanolamine [RHEA:41492]
  1-(1Z-octadecenyl)-2-(9Z-octadecenoyl)-sn-glycero-3-phosphoethanolamine + L-serine = 1-(1Z-octadecenyl)-2-(9Z-octadecenoyl)-sn-glycero-3-phospho-L-serine + ethanolamine [RHEA:41600]
  1-octadecanoyl-2-(9Z-octadecenoyl)-sn-glycero-3-phosphoethanolamine + L-serine = 1-octadecanoyl-2-(9Z-octadecenoyl)-sn-glycero-3-phospho-L-serine + ethanolamine [RHEA:40795]
  1-hexadecanoyl-2-(9Z-octadecenoyl)-sn-glycero-3-phosphoethanolamine + L-serine = 1-hexadecanoyl-2-(9Z-octadecenoyl)-sn-glycero-3-phospho-L-serine + ethanolamine [RHEA:41484]
  1-octadecanoyl-2-(5Z,8Z,11Z,14Z)-eicosatetraenoyl-sn-glycero-3-phosphoethanolamine + L-serine = 1-octadecanoyl-2-(5Z,8Z,11Z,14Z)-eicosatetraenoyl-sn-glycero-3-phosphoserine + ethanolamine [RHEA:41500]
  1-(1Z-octadecenyl)-2-(4Z,7Z,10Z,13Z,16Z,19Z-docosahexaenoyl)-sn-glycero-3-phosphoethanolamine + L-serine = 1-(1Z-octadecenyl)-2-(4Z,7Z,10Z,13Z,16Z,19Z-docosahexaenoyl)-sn-glycero-3-phospho-L-serine + ethanolamine [RHEA:41496]
  1-(1Z-octadecenyl)-2-(5Z,8Z,11Z,14Z- eicosatetraenoyl)-sn-glycero-3-phosphoethanolamine + L-serine = 1-(1Z-octadecenyl)-2-(5Z,8Z,11Z,14Z-eicosatetraenoyl)-sn-glycero-3-phospho-L-serine + ethanolamine [RHEA:41604]
  1-hexadecanoyl-2-(4Z,7Z,10Z,13Z,16Z,19Z-docosahexaenoyl)-sn-glycero-3-phosphoethanolamine + L-serine = 1-hexadecanoyl-2-(4Z,7Z,10Z,13Z,16Z,19Z-docosahexaenoyl)-sn-glycero-3-phosphoserine + ethanolamine [RHEA:41488]
Member: L-serine-phosphatidylethanolamine phosphatidyltransferase (EC 2.7.8.29). Genes: H920_03389 (A0A091DT07)
  a 1,2-diacyl-sn-glycero-3-phosphoethanolamine + L-serine = a 1,2-diacyl-sn-glycero-3-phospho-L-serine + ethanolamine [RHEA:27606]
  a 1,2-diacyl-sn-glycero-3-phosphocholine + L-serine = a 1,2-diacyl-sn-glycero-3-phospho-L-serine + choline [RHEA:45088]
